Starch and sucrose metabolism in Penicillium chrysogenum
Subsystem of Penicillium chrysogenum genome-scale model (ModelSEED/ModelSEEDDatabase), a genome-scale metabolic model of Penicillium chrysogenum. It holds 32 reactions.

- H2O + sucrose -> alpha-D-glucose + D-fructose in the extracellular. sucrose alpha-glucohydrolase (EC 3.2.1.26), no gene assigned.
- alpha-D-glucose 6-phosphate + UDP-glucose -> alpha,alpha'-trehalose 6-phosphate + UDP in the cytosol. UDP-glucose:D-glucose-6-phosphate 1-alpha-D-glucosyltransferase (EC 2.4.1.15), no gene assigned.
- alpha,alpha'-trehalose 6-phosphate + H2O -> alpha,alpha-trehalose + phosphate in the cytosol. trehalose-6-phosphate phosphohydrolase (EC 3.1.3.12), no gene assigned.
- alpha,alpha-trehalose + H2O -> 2 D-glucose in the cytosol. alpha,alpha-trehalose glucohydrolase (EC 3.2.1.28), no gene assigned.
- alpha,alpha-trehalose <-> maltose in the cytosol. maltose alpha-D-glucosylmutase (EC 5.4.99.16), no gene assigned.
- H2O + maltose -> 2 alpha-D-glucose in the cytosol. maltose glucohydrolase (EC 3.2.1.20), no gene assigned.
- maltose + maltotriose -> beta-D-glucose + maltotetraose in the cytosol. amylo-1,6-glucosidase (EC 2.4.1.25), no gene assigned.
- maltotetraose + phosphate -> alpha-D-glucose 1-phosphate + maltotriose in the cytosol. glycogen phosphorylase (EC 2.4.1.1), no gene assigned.
- H2O + maltotriose -> alpha-D-glucose + maltose in the cytosol. maltose glucohydrolase (EC 3.2.1.20), no gene assigned.
- alpha,alpha-trehalose + H2O -> 2 D-glucose in the extracellular. alpha,alpha-trehalose glucohydrolase (EC 3.2.1.28), no gene assigned.
- H2O + maltose -> 2 alpha-D-glucose in the extracellular. maltose glucohydrolase (EC 3.2.1.20), no gene assigned.
- UDP-glucose -> 1,3-beta-D-glucan + UDP in the cytosol. UDP-glucose:1,3-beta-D-glucan 3-beta-D-glucosyltransferase (EC 2.4.1.34), no gene assigned.
- 1,3-beta-D-glucan + H2O -> alpha-D-glucose in the cytosol. 1,3-beta-glucan glucohydrolase (EC 3.2.1.58), no gene assigned.
- cellulose -> 1,3-beta-D-glucan in the extracellular. endoglucanase (EC 3.2.1.4), no gene assigned.
- 1,3-beta-D-glucan + H2O -> alpha-D-glucose in the extracellular. 1,3-beta-glucan glucohydrolase (EC 3.2.1.58), no gene assigned.
- 6 cellulose -> 2 cellobiose + 2 D-glucose in the extracellular. cellulose 1,4-beta-cellobiosidase (EC 3.2.1.91), no gene assigned.
- cellobiose -> 2 1,3-beta-D-glucan + H2O in the extracellular. endoglucanase (EC 3.2.1.4), no gene assigned.
- cellobiose + H2O -> 2 beta-D-glucose in the extracellular. beta-glucosidase (EC 3.2.1.21), no gene assigned.
- cellobiono-1,5-lactone <-> cellobiose + O2 in the extracellular. cellobiose dehydrogenase (EC 1.1.99.18), no gene assigned.
- cellobiono-1,5-lactone <-> cellobiose + O2 in the cytosol. cellobiose dehydrogenase (EC 1.1.99.18), no gene assigned.
- cellobiose + H2O -> 2 beta-D-glucose in the cytosol. beta-glucosidase (EC 3.2.1.21), no gene assigned.
- glycogen + H2O -> alpha-D-glucose in the extracellular. 1,4-alpha-D-glucan glucohydrolase (EC 3.2.1.3), no gene assigned.
- H2O + starch -> alpha-D-glucose in the extracellular. 1,4-alpha-D-glucan glucohydrolase (EC 3.2.1.3), no gene assigned.
- pectate -> D-galacturonate in the extracellular. poly(1,4-alpha-D-galacturonide) galacturonohydrolase (EC 3.2.1.67), no gene assigned.
- H2O + starch -> alpha-D-glucose in the cytosol. 1,4-alpha-D-glucan glucanohydrolase (EC 3.2.1.1), no gene assigned.
- H2O + mannans -> D-mannose in the cytosol. mannosyl-oligosaccharide 1,2-alpha-mannosidase (EC 3.2.1.113), no gene assigned.
- H2O + mannans -> D-mannose in the extracellular. beta-mannosidase (EC 3.2.1.25), no gene assigned.
- H2O + xylans -> D-xylose in the extracellular. D-xylose xylohydrolase (EC 3.2.1.37), no gene assigned.
- H2O + xylans -> D-xylose in the cytosol. D-xylose xylohydrolase (EC 3.2.1.37), no gene assigned.
- glycogenin + UDP-glucose -> alpha-D-glucosylglycogenin + UDP in the cytosol. glycogen synthase (EC 2.4.1.11), no gene assigned.
- alpha-D-glucosylglycogenin -> glycogen + glycogenin in the cytosol. 1,4-alpha-glucan branching enzyme (EC 2.4.1.18), no gene assigned.
- glycogen + H2O -> alpha-D-glucose in the cytosol. alpha-amylase (EC 3.2.1.1), no gene assigned.